S-adenosyl-L-methionine biosynthesis in Drechslerella stenobrocha 248

Class: Amino-acid biosynthesis. Proteins placed by automatic annotation (unreviewed entries).

Sub-pathway: S-adenosyl-L-methionine from L-methionine
Step 1 of 1: methionine adenosyltransferase (EC 2.5.1.6). Genes: DRE_02146 (W7I8H8)
  L-methionine + ATP + H2O = S-adenosyl-L-methionine + phosphate + diphosphate [RHEA:21080]

Not placed at a step:
Other members. Genes: DRE_00329 (W7HTC1)
